Organism: Sula dactylatra. Proteins placed by automatic annotation (unreviewed entries).

Sub-pathway: XMP from IMP
Step 1 of 1: IMP dehydrogenase (EC 1.1.1.205). Genes: Impdh2 (SULDAC_R00125, A0A851ANN7)
  IMP + NAD(+) + H2O = XMP + NADH + H(+) [RHEA:11708]

Pathway: XMP biosynthesis via de novo pathway (purine metabolism) in Sula dactylatra.
